Organism: Oryza brachyantha
Source: MapMan bin assignment (PLAZA 5.0)

Genes assigned to this bin (2):
- LOC102704156 (aldehyde dehydrogenase family 2 member B7, mitochondrial-like)
- OB02G38210

MapMan bin: Carbohydrate metabolism > fermentation > acetic acid biosynthesis > aldehyde dehydrogenase (ALDH2B)
Identifier: 3.11.1.3
Parent bin: Carbohydrate metabolism > fermentation > acetic acid biosynthesis
